Calvin cycle in Papaver somniferum

Class: Carbohydrate biosynthesis. Proteins placed by automatic annotation (unreviewed entries).

Member: phosphoribulokinase (EC 2.7.1.19). Genes: C5167_032704 (A0A4Y7K9S5), C5167_049487 (A0A4Y7KMD7)
  D-ribulose 5-phosphate + ATP = D-ribulose 1,5-bisphosphate + ADP + H(+) [RHEA:19365]
